Cysteine and methionine metabolism in Pseudomonas urethralis
Subsystem of 2740517.4 (emmamglass/ProbioticsAndWomensHealth), a genome-scale metabolic model of Pseudomonas urethralis. It holds 30 reactions and 41 genes.
The model file names no subsystems; reactions are grouped by the subsystem or pathway that their identifiers have in BiGG, VMH, KEGG or MetaCyc, so a group may be only a fragment of its pathway.
Identifiers like frc:KX01_414 are KEGG genes, often of other species, which seem to stand in for this genome's matching genes.

reaction | equation | compartment | EC | gene rule | PMID
rxn02229_c: 3-Mercaptopyruvate:cyanide sulfurtransferase | Mercaptopyruvate + Sulfite ⇌ Pyruvate + H2S2O3 | cytosol | 2.8.1.2 | frc:KX01_414 or bri:FDF13_08965 or pcz:PCL1606_30080 or ppt:PPS_4963 or ppt:PPS_4750 | -
rxn01735_c: L-Cystine L-Cysteine-Lyase (Deaminating) | L-Cystine + H2O ⇌ Thiocysteine + NH3 + Pyruvate | cytosol | 4.4.1.1, 4.4.1.8 | psv:PVLB_18455 or ppg:PputGB1_3161 | -
rxn02246_c: O3-Acetyl-L-serine acetate-lyase (adding hydrogen sulfide) | H2S2O3 + O-Acetyl-L-serine ⇌ S-sulfocysteine + Acetate + H+ | cytosol | 2.5.1.47, 2.5.1.48 | ppg:PputGB1_1255 | -
rxn00426_c: L-Serine hydro-lyase (deaminating) | L-Serine ⇌ Dehydroalanine + H2O | cytosol | 4.3.1.17 | ppw:PputW619_2900 or ppuh:B479_01920 or pen:PSEEN4437 | -
rxn04934_c: (R)-2-hydroxyacid:NAD+ oxidoreductase | (2R)-3-Sulfolactate + NAD ⇌ 3-Sulfopyruvate + NADH + H+ | cytosol | 1.1.1.272, 1.1.1.337 | ppuh:B479_03725 | -
rxn33740_c: L-Cysteate:2-oxoglutarate aminotransferase | L-Cysteate + 2-Oxoglutarate ⇌ L-Glutamate + 3-Sulfopyruvate | cytosol | 2.6.1.1 | tro:trd_A0452 | -
rxn32249_c: 2-keto-4-methylthiobutyrate transamination | L-Glutamate + 4-methylthio 2-oxobutyrate ⇌ 2-Oxoglutarate + L-Methionine | cytosol | 2.6.1.5, 2.6.1.57 | ppi:YSA_01878 or ppw:PputW619_2805 | -
rxn33295_c: 3-Sulfino-L-Alanine:2-Oxoglutarate Aminotransferase | 3-Sulfinoalanine + 2-Oxoglutarate ⇌ 3-Sulfinopyruvate + L-Glutamate | cytosol | 2.6.1.1 | tro:trd_A0452 | -
rxn34671_c: CGT | L-Glutamate + Mercaptopyruvate ⇌ 2-Oxoglutarate + L-Cysteine | cytosol | 2.6.1.1, 2.6.1.3 | tro:trd_A0452 | -
rxn33352_c: L-Cysteine Hydrogen-Sulfide-Lyase (Deaminating; Pyruvate-Forming) | H2O + L-Cysteine → H2S + NH3 + Pyruvate + H+ | cytosol | 4.1.99.1, 4.4.1.1, 4.4.1.28 | psv:PVLB_18455 or ppg:PputGB1_3161 | -
rxn32343_c: Cysteine Synthase | H2S + O-Acetyl-L-serine → Acetate + L-Cysteine | cytosol | 2.5.1.47, 2.5.1.65 | psv:PVLB_18325 or pfla:Pflav_073950 | -
rxn30731_c: L-Methionine methanethiol-lyase (deaminating) | H2O + L-Methionine → MTTL + NH3 + 2-Oxobutyrate | cytosol | 4.4.1.11 | cbi:CLJ_B0032 or ppud:DW66_4775 | -
rxn28979_c: Methionine Adenosyltransferase | H2O + ATP + L-Methionine → Phosphate + PPi + S-Adenosyl-L-methionine + H+ | cytosol | 2.5.1.6 | pen:PSEEN5026 | -
rxn35283_c: DNA (cytosine-5-)-methyltransferase | DNA cytosine + S-Adenosyl-L-methionine ⇌ DNA 5-methylcytosine + S-Adenosyl-homocysteine + H+ | cytosol | 2.1.1.37 | ppg:PputGB1_3461 or azi:AzCIB_0130 or plh:VT85_23895 | -
rxn33400_c: ADENOSYLHOMOCYSTEINASE-RXN | H2O + S-Adenosyl-homocysteine ⇌ Homocysteine + Adenosine | cytosol | 3.3.1.1 | pen:PSEEN5037 | -
rxn35284_c: 5-Methyltetrahydropteroyltriglutamate---Homocysteine S-Methyltransferase | 5-Methyltetrahydropteroyltri-L-glutamate + Homocysteine → Tetrahydropteroyltri-L-glutamate + L-Methionine | cytosol | 2.1.1.14 | pazo:AYR47_28195 or psv:PVLB_03945 or gry:D7I44_01340 | -
rxn35345_c: 5-Methyltetrahydrofolate:L-homocysteine S-methyltransferase | Homocysteine + 5-Methyltetrahydrofolate ⇌ L-Methionine + Tetrahydrofolate | cytosol | 2.1.1.13 | ppf:Pput_3320 or daa:AKL17_2636 | -
rxn06077_c: L-methionine:oxidized-thioredoxin S-oxidoreductase | H2O + L-Methionine + trdox ⇌ L-Methionine S-oxide + trdrd | cytosol | 1.8.4.13, 1.8.4.14 | psv:PVLB_07000 | -
rxn00452_c: S-Adenosyl-L-methionine:L-homocysteine S-methyltransferase | S-Adenosyl-L-methionine + Homocysteine → S-Adenosyl-homocysteine + L-Methionine + H+ | cytosol | 2.1.1.10 | ret:RHE_PC00163 | -
rxn00143_c: S-Adenosyl-L-homocysteine homocysteinylribohydrolase | H2O + S-Adenosyl-homocysteine ⇌ S-Ribosylhomocysteine + Adenine | cytosol | 3.2.2.9 | ppun:PP4_25860 | -
rxn01022_c: S-Methyl-5'-Thioadenosine:Phosphate S-Methyl-5-Thio-Alpha-D-Ribosyl-Transferase | methylthioribose-1-phosphate + Adenine → Phosphate + 5-Methylthioadenosine | cytosol | 2.4.2.28 | thef:E1B22_09150 | -
rxn28988_c: Putrescine Aminopropyltransferase | Putrescine + S-Adenosylmethioninamine ⇌ 5-Methylthioadenosine + Spermidine + H+ | cytosol | 2.5.1.16 | enm:EBS_0672 | -
rxn34576_c: S-Adenosylmethioninamine:Spermidine 3-Aminopropyltransferase | Spermine + H+ + 5-Methylthioadenosine ⇌ Spermidine + S-Adenosylmethioninamine | cytosol | 2.5.1.16, 2.5.1.22 | enm:EBS_0672 | -
rxn30734_c: 5'-methylthioadenosine nucleosidase | H2O + 5-Methylthioadenosine ⇌ 5-Methylthio-D-ribose + Adenine | cytosol | 3.2.2.16, 3.2.2.9 | ppun:PP4_25860 | -
rxn33981_c: Homoserine O-Succinyltransferase | L-Homoserine + Succinyl-CoA → O-Succinyl-L-homoserine + CoA | cytosol | 2.3.1.46 | tas:TASI_1417 or ppw:PputW619_0368 | -
rxn01303_c: Acetyl-CoA:L-homoserine O-acetyltransferase | Acetyl-CoA + L-Homoserine → O-Acetyl-L-homoserine + CoA | cytosol | 2.3.1.31 | tas:TASI_1417 or ppw:PputW619_0368 | -
rxn27109_c: Serine Acetyltransferase | Acetyl-CoA + L-Serine ⇌ CoA + O-Acetyl-L-serine | cytosol | 2.3.1.30 | ppw:PputW619_2909 or ppun:PP4_44350 or ppt:PPS_0221 | -
rxn30634_c: Beta-cystathionase | (2R)-2-azaniumyl-4-{[(2R)-2-azaniumyl-2-carboxylatoethyl]sulfanyl}butanoate + H2O → NH3 + Pyruvate + Homocysteine | cytosol | 4.4.1.8 | ppg:PputGB1_3161 | -
rxn03057_c: 5-Methylthio-5-deoxy-D-ribose-1-phosphate ketol-isomerase | methylthioribose-1-phosphate ⇌ methylthioribulose-1-phosphate | cytosol | 5.3.1.23 | ppw:PputW619_1373 | -
rxn32462_c: 1,2-Dihydroxy-5-(Methylthio)Pent-1-En-3-One:Oxygen Oxidoreductase | 1,2-dihydroxy-3-keto-5-methylthiopentene + O2 → Formate + 2 H+ + 4-methylthio 2-oxobutyrate | cytosol | 1.13.11.54 | ppud:DW66_1759 | -

Genes: frc:KX01_414, bri:FDF13_08965, pcz:PCL1606_30080, ppt:PPS_4963, ppt:PPS_4750, ppw:PputW619_2900, ppuh:B479_01920, pen:PSEEN4437, ppg:PputGB1_3461, azi:AzCIB_0130, plh:VT85_23895, ppuh:B479_03725, psv:PVLB_18455, ppg:PputGB1_3161, enm:EBS_0672, ppi:YSA_01878, ppw:PputW619_2805, psv:PVLB_18325, pfla:Pflav_073950, pen:PSEEN5037, tas:TASI_1417, ppw:PputW619_0368, ppw:PputW619_2909, ppun:PP4_44350, ppt:PPS_0221, pazo:AYR47_28195, psv:PVLB_03945, gry:D7I44_01340, cbi:CLJ_B0032, ppud:DW66_4775, thef:E1B22_09150, pen:PSEEN5026, ppun:PP4_25860, ppf:Pput_3320, daa:AKL17_2636, ppw:PputW619_1373, psv:PVLB_07000, ppg:PputGB1_1255, ret:RHE_PC00163, ppud:DW66_1759, tro:trd_A0452